Organism: Bradyrhizobium shewense. Proteins placed by automatic annotation (unreviewed entries).

Sub-pathway: sn-glycerol 3-phosphate from glycerol
Step 1 of 1: glycerol kinase (EC 2.7.1.30). Genes: glpK (GA0061098_1003338, A0A1C3V7S4)
  glycerol + ATP = sn-glycerol 3-phosphate + ADP + H(+) [RHEA:21644]

Pathway: glycerol degradation via glycerol kinase pathway (polyol metabolism) in Bradyrhizobium shewense.
